# beta-Alanine metabolism - Pseudomonas bubulae
KEGG pathway pbub00410
Organism: Pseudomonas bubulae (Prokaryotes > Bacteria > other Gammaproteobacteria > Pseudomonas)
Genes are placed on KEGG's reference pathway by orthology. The organism may not use every step.
Only part of this genome's gene assignments is listed here.
Class: Metabolism > Metabolism of other amino acids

Reactions:
* Propenoyl-CoA <=> 3-Hydroxypropionyl-CoA. 3-Hydroxypropionyl-CoA <=> Propenoyl-CoA + H2O (R03045, EC 4.2.1.17). Catalysed by enoyl-CoA hydratase: V6B39_17150; 3-hydroxyacyl-CoA dehydrogenase / enoyl-CoA hydratase / 3-hydroxybutyryl-CoA epimerase / enoyl-CoA isomerase: fadB (V6B39_11055).
* beta-Alanine => Pantothenate. ATP + (R)-Pantoate + beta-Alanine <=> AMP + Diphosphate + Pantothenate (R02473, EC 6.3.2.1). Catalysed by pantoate--beta-alanine ligase: panC (V6B39_00160).
* L-Aspartate => beta-Alanine. L-Aspartate <=> beta-Alanine + CO2 (R00489, EC 4.1.1.15). Catalysed by glutamate decarboxylase: V6B39_07895.
* 5,6-Dihydrouracil <=> Uracil. 5,6-Dihydrouracil + NAD+ <=> Uracil + NADH + H+ (R00977, EC 1.3.1.1). Catalysed by dihydropyrimidine dehydrogenase (NAD+) subunit PreA: preA (V6B39_12990).
* 5,6-Dihydrouracil <=> 3-Ureidopropionate. 5,6-Dihydrouracil + H2O <=> 3-Ureidopropionate (R02269, EC 3.5.2.2). Catalysed by dihydropyrimidinase: hydA (V6B39_13000).

Modules complete in this genome:
* Pyrimidine degradation, uracil => beta-alanine, thymine => 3-aminoisobutanoate (M00046)
